Adenosylcobalamin biosynthesis in Polynucleobacter tropicus

Class: Cofactor biosynthesis. Proteins placed by automatic annotation (unreviewed entries).

Other members. Genes: cobD (DCO17_02605, A0A6M9PZ31)
